# Protein homeostasis > ubiquitin-proteasome system > ubiquitin-fold protein conjugation > ubiquitin conjugation (ubiquitylation) > polyubiquitination > ligating E3 protein (RGLG)

Organism: Lonicera japonica
Source: MapMan bin assignment (PLAZA 5.0)

Genes assigned to this bin (7):
- Lj2A8T44
- Lj3A1061G47
- Lj4C833T6
- Lj5A132T87
- Lj7A602G39
- Lj9A441T93
- Lju41C44G7

Identifier: 19.2.2.1.5.2
Parent bin: Protein homeostasis > ubiquitin-proteasome system > ubiquitin-fold protein conjugation > ubiquitin conjugation (ubiquitylation) > polyubiquitination
